L-phenylalanine degradation in Paraburkholderia pallida

Class: Amino-acid degradation. Proteins placed by automatic annotation (unreviewed entries).

Sub-pathway: acetoacetate and fumarate from L-phenylalanine
Step 1 of 6: phenylalanine 4-monooxygenase (EC 1.14.16.1). Genes: E1956_03025 (A0A4P7CR82)
  (6R)-L-erythro-5,6,7,8-tetrahydrobiopterin + L-phenylalanine + O2 = (4aS,6R)-4a-hydroxy-L-erythro-5,6,7,8-tetrahydrobiopterin + L-tyrosine [RHEA:20273]
Step 4 of 6: homogentisate 1,2-dioxygenase (EC 1.13.11.5). Genes: hmgA (E1956_00080, A0A4P7CMF6)
  homogentisate + O2 = 4-maleylacetoacetate + H(+) [RHEA:15449]

Not placed at a step:
Other members. Genes: fahA (E1956_00075, A0A4P7CJ97), fahA (E1956_29795, A0A4V1B035)
